L-cysteine biosynthesis in Plectosphaerella cucumerina

Class: Amino-acid biosynthesis. Proteins placed by automatic annotation (unreviewed entries).

Sub-pathway: L-cysteine from L-homocysteine and L-serine
Step 1 of 2: cystathionine beta-synthase (EC 4.2.1.22). Genes: B0T11DRAFT_345 (A0A8K0TLM0)
  L-homocysteine + L-serine = L,L-cystathionine + H2O [RHEA:10112]
